Target: Dcaf6
Organism: Mus musculus (translated from human by orthology)
Evidence: text mining, prediction, high-throughput screens or automatic expansion of pathway diagrams; not curated as such by hand
Identifier: Q9DC22
Protein name: DDB1- and CUL4-associated factor 6

Text-mined or predicted regulation:
- Ar (Androgen receptor) induces transcription of Dcaf6 [ExTRI, TFactS, DoRothEA confidence D; PMID 17984071]
- Sp1 induces transcription of Dcaf6 [ExTRI, TFactS, DoRothEA confidence D; PMID 17984071]
- Transcription factors without a cited paper, each regulates transcription of Dcaf6: Brca1, Yy1, Zbtb33, Zbtb7a [ENCODE-proximal]; Brf2, Egr1, Foxk2, Gata6, Hmgn3, Kmt2a, Sox9, Tgif2, Zfp384, Zfx [ReMap, DoRothEA confidence D]; E2f1, E2f4, Fos, Foxa1, Foxp1, Gata2, Hnf4a, Runx1, Sox2, Stat1 [PAZAR, DoRothEA confidence D]; Ets1 [ENCODE-proximal, PAZAR, DoRothEA confidence D]; Mitf [ARACNe-GTEx, PAZAR, DoRothEA confidence D]